Prupe.1G418500 targets
Prunus persica, PlantRegMap

Method: promoter motif matches that lie in conserved elements or pass the FunTFBS conservation filter

Targets with a functional binding site (FunTFBS) (44):
Prupe.2G257600, Prupe.8G197500, Prupe.5G200300, Prupe.3G069700, Prupe.7G183000, Prupe.3G006100, Prupe.1G482800, Prupe.4G044500, Prupe.1G548700, Prupe.5G058800, Prupe.2G238800, Prupe.4G273400, Prupe.5G152800, Prupe.3G221700, Prupe.5G217200, Prupe.5G180300, Prupe.5G216500, Prupe.1G395200, Prupe.7G124200, Prupe.6G175300, Prupe.5G224100, Prupe.4G114900, Prupe.8G091900, Prupe.4G061000, Prupe.7G211900,
Prupe.6G296200, Prupe.6G014800, Prupe.5G160500, Prupe.7G049500, Prupe.3G103700, Prupe.2G040100, Prupe.3G105900, Prupe.6G300000, Prupe.2G315700, Prupe.6G264600, Prupe.4G050800, Prupe.5G032400, Prupe.6G074300, Prupe.3G285200, Prupe.6G270200, Prupe.2G312300, Prupe.1G460900, Prupe.6G302500, Prupe.2G171700

Targets with a motif in a conserved element (212):
Prupe.4G266700, Prupe.4G003900, Prupe.1G317000, Prupe.2G265400, Prupe.1G315600, Prupe.1G367400, Prupe.2G306400, Prupe.5G232800, Prupe.3G035600, Prupe.6G258200, Prupe.2G289200, Prupe.6G304900, Prupe.6G302100, Prupe.2G135000, Prupe.6G081300, Prupe.1G074800, Prupe.1G083600, Prupe.6G135500, Prupe.6G322100, Prupe.2G163900, Prupe.1G110100, Prupe.7G087600, Prupe.2G066700, Prupe.3G113100, Prupe.4G002400,
Prupe.8G206800, Prupe.5G041700, Prupe.2G115500, Prupe.5G203000, Prupe.6G052600, Prupe.7G187500, Prupe.1G263000, Prupe.6G114200, Prupe.3G311400, Prupe.5G197000, Prupe.6G226100, Prupe.1G368300, Prupe.2G190700, Prupe.6G357800, Prupe.6G039100, Prupe.6G182400, Prupe.1G411600, Prupe.1G443900, Prupe.7G182800, Prupe.3G114900, Prupe.1G113500, Prupe.5G081600, Prupe.5G192900, Prupe.7G032100, Prupe.4G024100,
Prupe.6G049300, Prupe.5G222200, Prupe.6G070800, Prupe.5G080400, Prupe.3G179400, Prupe.6G152200, Prupe.3G247400, Prupe.3G222500, Prupe.1G367300, Prupe.4G149300, Prupe.2G111600, Prupe.1G495400, Prupe.1G005400, Prupe.7G165000, Prupe.8G006100, Prupe.6G049800, Prupe.5G114100, Prupe.1G311700, Prupe.4G029300, Prupe.7G206000, Prupe.6G323800, Prupe.8G180100, Prupe.1G363500, Prupe.6G356600, Prupe.3G071000,
Prupe.3G217500, Prupe.1G294400, Prupe.4G090200, Prupe.5G223100, Prupe.8G216500, Prupe.3G287600, Prupe.7G079000, Prupe.7G011300, Prupe.3G067400, Prupe.3G043600, Prupe.2G311600, Prupe.6G114500, Prupe.1G117200, Prupe.6G163700, Prupe.2G227200, Prupe.3G188000, Prupe.3G131700, Prupe.3G057200, Prupe.3G012700, Prupe.4G007100, Prupe.1G238200, Prupe.4G126100, Prupe.4G279600, Prupe.5G070100, Prupe.6G239100,
Prupe.1G155600, Prupe.3G244700, Prupe.8G218100, Prupe.3G053900, Prupe.3G125500, Prupe.1G002900, Prupe.5G110700, Prupe.8G091000, Prupe.4G186800, Prupe.1G145700, Prupe.7G200800, Prupe.4G048800, Prupe.4G042500, Prupe.6G050500, Prupe.4G021200, Prupe.1G248500, Prupe.1G246100, Prupe.4G100200, Prupe.7G229800, Prupe.5G193000, Prupe.3G251900, Prupe.1G557600, Prupe.5G083100, Prupe.6G231300, Prupe.7G102100,
Prupe.7G256600, Prupe.2G287500, Prupe.5G161000, Prupe.1G314300, Prupe.7G197000, Prupe.5G148300, Prupe.1G089600, Prupe.3G256400, Prupe.1G313100, Prupe.1G523500, Prupe.2G237100, Prupe.4G121100, Prupe.2G195300, Prupe.2G288100, Prupe.5G170200, Prupe.6G218400, Prupe.7G007500, Prupe.3G178500, Prupe.6G122800, Prupe.4G062800, Prupe.7G222000, Prupe.2G047100, Prupe.4G242700, Prupe.6G260800, Prupe.2G013500,
Prupe.7G094500, Prupe.8G002200, Prupe.2G290500, Prupe.1G185400, Prupe.4G047100, Prupe.7G229300, Prupe.3G197300, Prupe.8G061100, Prupe.5G029900, Prupe.4G179800, Prupe.8G234500, Prupe.5G221100, Prupe.8G169200, Prupe.3G069400, Prupe.5G221200, Prupe.6G032800, Prupe.3G095600, Prupe.3G024800, Prupe.5G124500, Prupe.7G102300, Prupe.6G052400, Prupe.1G003000, Prupe.1G383700, Prupe.3G220100, Prupe.1G491700,
Prupe.4G082200, Prupe.7G084300, Prupe.1G298400, Prupe.8G095700, Prupe.1G381800, Prupe.6G332800, Prupe.4G101200, Prupe.8G165600, Prupe.3G282700, Prupe.3G054000, Prupe.2G178800, Prupe.3G090800, Prupe.5G154800, Prupe.1G114800, Prupe.6G148500, Prupe.5G135300, Prupe.6G263900, Prupe.6G095000, Prupe.2G041200, Prupe.6G256200, Prupe.3G185800, Prupe.3G014900, Prupe.8G258700, Prupe.3G200500, Prupe.5G160100,
Prupe.3G031800, Prupe.8G216800, Prupe.1G267100, Prupe.1G573600, Prupe.7G115400, Prupe.1G515000, Prupe.3G042400, Prupe.2G297900, Prupe.6G005400, Prupe.4G036800, Prupe.7G072500, Prupe.4G062700
